Organism: Mus musculus (translated from human by orthology)
Evidence: text mining, prediction, high-throughput screens or automatic expansion of pathway diagrams; not curated as such by hand

Text-mined or predicted regulation:
1. Phosphorylation at Thr187 by Taok1 [Sparser; PMID 31042012]
2. Phosphorylation at Ser735 by Ctnnb1 [REACH; PMID 22904686]

Target: Tnik
Identifier: P83510
Protein name: Traf2 and NCK-interacting protein kinase